One subsystem of EMBL GEMs Lysobacter daejeonensis GH1 9, a genome-scale metabolic model of Lysobacter daejeonensis GH1 9: 115 reactions and 32 genes.
The model file names no subsystems; reactions are grouped by the subsystem or pathway that their identifiers have in BiGG, VMH, KEGG or MetaCyc, so a group may be only a fragment of its pathway.

1. 2-Acyl-sn-glycero-3-phosphatidate (n-C12:0) transporter via facilitated diffusion (periplasm)
   2-dodecanoyl-sn-glycerol 3-phosphate [periplasm] → 2-dodecanoyl-sn-glycerol 3-phosphate [cytosol]

2. 2-Acyl-sn-glycero-3-phosphatidate (n-C14:0) transporter via facilitated diffusion (periplasm)
   2-tetradecanoyl-sn-glycerol 3-phosphate [periplasm] → 2-tetradecanoyl-sn-glycerol 3-phosphate [cytosol]

3. 2-Acyl-sn-glycero-3-phosphatidate (n-C14:1) transporter via facilitated diffusion (periplasm)
   2-tetradec-7-enoyl-sn-glycerol 3-phosphate [periplasm] → 2-tetradec-7-enoyl-sn-glycerol 3-phosphate [cytosol]

4. 2-Acyl-sn-glycero-3-phosphatidate (n-C16:0) transporter via facilitated diffusion (periplasm)
   2-hexadecanoyl-sn-glycerol 3-phosphate [periplasm] → 2-hexadecanoyl-sn-glycerol 3-phosphate [cytosol]

5. 2-Acyl-sn-glycero-3-phosphatidate (n-C16:1) transporter via facilitated diffusion (periplasm)
   2-hexadec-9-enoyl-sn-glycerol 3-phosphate [periplasm] → 2-hexadec-9-enoyl-sn-glycerol 3-phosphate [cytosol]

6. 2-Acyl-sn-glycero-3-phosphatidate (n-C18:0) transporter via facilitated diffusion (periplasm)
   2-octadecanoyl-sn-glycerol 3-phosphate [periplasm] → 2-octadecanoyl-sn-glycerol 3-phosphate [cytosol]

7. 2-Acyl-sn-glycero-3-phosphatidate (n-C18:1) transporter via facilitated diffusion (periplasm)
   2-octadec-11-enoyl-sn-glycerol 3-phosphate [periplasm] → 2-octadec-11-enoyl-sn-glycerol 3-phosphate [cytosol]

8. 2-Acyl-sn-glycero-3-phosphoethanolamine (n-C12:0) transporter via facilitated diffusion (periplasm)
   2-Acyl-sn-glycero-3-phosphoethanolamine (n-C12:0) [periplasm] → 2-Acyl-sn-glycero-3-phosphoethanolamine (n-C12:0) [cytosol]

9. 2-Acyl-sn-glycero-3-phosphoethanolamine (n-C14:0) transporter via facilitated diffusion (periplasm)
   2-Acyl-sn-glycero-3-phosphoethanolamine (n-C14:0) [periplasm] → 2-Acyl-sn-glycero-3-phosphoethanolamine (n-C14:0) [cytosol]

10. 2-Acyl-sn-glycero-3-phosphoethanolamine (n-C14:1) transporter via facilitated diffusion (periplasm)
   2-Acyl-sn-glycero-3-phosphoethanolamine (n-C14:1) [periplasm] → 2-Acyl-sn-glycero-3-phosphoethanolamine (n-C14:1) [cytosol]

11. 2-Acyl-sn-glycero-3-phosphoethanolamine (n-C16:0) transporter via facilitated diffusion (periplasm)
   2-Acyl-sn-glycero-3-phosphoethanolamine (n-C16:0) [periplasm] → 2-Acyl-sn-glycero-3-phosphoethanolamine (n-C16:0) [cytosol]

12. 2-Acyl-sn-glycero-3-phosphoethanolamine (n-C16:1) transporter via facilitated diffusion (periplasm)
   2-Acyl-sn-glycero-3-phosphoethanolamine (n-C16:1) [periplasm] → 2-Acyl-sn-glycero-3-phosphoethanolamine (n-C16:1) [cytosol]

13. 2-Acyl-sn-glycero-3-phosphoethanolamine (n-C18:0) transporter via facilitated diffusion (periplasm)
   2-Acyl-sn-glycero-3-phosphoethanolamine (n-C18:0) [periplasm] → 2-Acyl-sn-glycero-3-phosphoethanolamine (n-C18:0) [cytosol]

14. 2-Acyl-sn-glycero-3-phosphoethanolamine (n-C18:1) transporter via facilitated diffusion (periplasm)
   2-Acyl-sn-glycero-3-phosphoethanolamine (n-C18:1) [periplasm] → 2-Acyl-sn-glycero-3-phosphoethanolamine (n-C18:1) [cytosol]

15. 2-Acyl-sn-glycero-3-phosphoglycerol (n-C12:0) transporter via facilitated diffusion (periplasm)
   2-Acyl-sn-glycero-3-phosphoglycerol (n-C12:0) [periplasm] → 2-Acyl-sn-glycero-3-phosphoglycerol (n-C12:0) [cytosol]

16. 2-Acyl-sn-glycero-3-phosphoglycerol (n-C14:0) transporter via facilitated diffusion (periplasm)
   2-Acyl-sn-glycero-3-phosphoglycerol (n-C14:0) [periplasm] → 2-Acyl-sn-glycero-3-phosphoglycerol (n-C14:0) [cytosol]

17. 2-Acyl-sn-glycero-3-phosphoglycerol (n-C14:1) transporter via facilitated diffusion (periplasm)
   2-Acyl-sn-glycero-3-phosphoglycerol (n-C14:1) [periplasm] → 2-Acyl-sn-glycero-3-phosphoglycerol (n-C14:1) [cytosol]

18. 2-Acyl-sn-glycero-3-phosphoglycerol (n-C16:0) transporter via facilitated diffusion (periplasm)
   2-Acyl-sn-glycero-3-phosphoglycerol (n-C16:0) [periplasm] → 2-Acyl-sn-glycero-3-phosphoglycerol (n-C16:0) [cytosol]

19. 2-Acyl-sn-glycero-3-phosphoglycerol (n-C16:1) transporter via facilitated diffusion (periplasm)
   2-Acyl-sn-glycero-3-phosphoglycerol (n-C16:1) [periplasm] → 2-Acyl-sn-glycero-3-phosphoglycerol (n-C16:1) [cytosol]

20. 2-Acyl-sn-glycero-3-phosphoglycerol (n-C18:0) transporter via facilitated diffusion (periplasm)
   2-Acyl-sn-glycero-3-phosphoglycerol (n-C18:0) [periplasm] → 2-Acyl-sn-glycero-3-phosphoglycerol (n-C18:0) [cytosol]

21. 2-Acyl-sn-glycero-3-phosphoglycerol (n-C18:1) transporter via facilitated diffusion (periplasm)
   2-Acyl-sn-glycero-3-phosphoglycerol (n-C18:1) [periplasm] → 2-Acyl-sn-glycero-3-phosphoglycerol (n-C18:1) [cytosol]

22. 4-hydroxybenzoaldehyde transport in via proton symport  (periplasm)
   H+ [periplasm] + 4-Hydroxybenzaldehyde [periplasm] → H+ [cytosol] + 4-Hydroxybenzaldehyde [cytosol]

23. 4 hydroxyphenylacetate transport in via proton symport periplasm
   H+ [periplasm] + 4-Hydroxyphenylacetate [periplasm] → H+ [cytosol] + 4-Hydroxyphenylacetate [cytosol]
   Genes: WP_036139373.1

24. Acetate reversible transport via proton symport (periplasm)
   Acetate [periplasm] + H+ [periplasm] ⇌ Acetate [cytosol] + H+ [cytosol]
   Genes: WP_036138728.1

25. 2-oxoglutarate reversible transport via symport (periplasm)
   2-Oxoglutarate [periplasm] + H+ [periplasm] ⇌ 2-Oxoglutarate [cytosol] + H+ [cytosol]
   Genes: WP_036133649.1 or WP_036137666.1

26. D-alanyl-D-alanine (DalaDala) transport via ABC system (periplasm)
   ATP [cytosol] + H2O [cytosol] + D-Alanyl-D-alanine [periplasm] → ADP [cytosol] + D-Alanyl-D-alanine [cytosol] + H+ [cytosol] + Phosphate [cytosol]

27. Arginine/agmatine antiport (periplasm)
   Agmatine [cytosol] + L-Arginine [periplasm] ⇌ L-Arginine [cytosol] + Agmatine [periplasm]

28. Arsenite transporter via sodium antiport (periplasm)
   Arsenite [cytosol] + Sodium [periplasm] → Sodium [cytosol] + Arsenite [periplasm]

29. Arsenate reversible transport via symport (periplasm)
   H+ [periplasm] + Arsenate [periplasm] ⇌ Arsenate [cytosol] + H+ [cytosol]
   Genes: WP_036134082.1

30. Aspartate transport via proton symport (2 H) (periplasm)
   L-Aspartate [periplasm] + 2 H+ [periplasm] → L-Aspartate [cytosol] + 2 H+ [cytosol]
   Genes: WP_036138728.1

31. L-aspartate transport in via proton symport (periplasm)
   L-Aspartate [periplasm] + H+ [periplasm] → L-Aspartate [cytosol] + H+ [cytosol]
   Genes: WP_036135622.1

32. Benzaldehyde transport in via proton symport (periplasm)
   H+ [periplasm] + Benzaldehyde [periplasm] → H+ [cytosol] + Benzaldehyde [cytosol]

33. Benzoate transport in via proton symport (periplasm)
   H+ [periplasm] + Benzoate [periplasm] → H+ [cytosol] + Benzoate [cytosol]
   Genes: WP_036138728.1

34. Cadmium (Cd+2) transport out via proton antiport (periplasm)
   Cadmium [cytosol] + H+ [periplasm] + Potassium [periplasm] → H+ [cytosol] + Potassium [cytosol] + Cadmium [periplasm]
   Genes: WP_036133545.1 and WP_036133548.1 and WP_052107771.1 and WP_052107809.1

35. L-Cysteinylglycine (Cys-Gly) transport via ABC system (periplasm)
   ATP [cytosol] + H2O [cytosol] + Cys-Gly [periplasm] → ADP [cytosol] + Cys-Gly [cytosol] + H+ [cytosol] + Phosphate [cytosol]

36. CO2 transporter via diffusion (periplasm)
   CO2 [periplasm] ⇌ CO2 [cytosol]
   Genes: none (spontaneous)

37. Cobalt transport out via proton antiporter (periplasm)
   Co2+ [cytosol] + H+ [periplasm] + Potassium [periplasm] → H+ [cytosol] + Potassium [cytosol] + Co2+ [periplasm]
   Genes: WP_036133545.1 and WP_036133548.1 and WP_052107771.1 and WP_052107809.1

38. L-cysteine export via facilitated transport
   L-Cysteine [cytosol] → L-Cysteine [periplasm]
   Genes: WP_052107962.1

39. D-alanine transport in via proton symport (periplasm)
   D-Alanine [periplasm] + H+ [periplasm] → D-Alanine [cytosol] + H+ [cytosol]

40. Ethanol reversible transport via diffusion (periplasm)
   Ethanol [periplasm] ⇌ Ethanol [cytosol]
   Genes: none (spontaneous)

41. Fatty-acid--CoA ligase (butanoate transport via vectoral Co-A coupling)
   ATP [cytosol] + Coenzyme A [cytosol] + Butyrate (n-C4:0) [periplasm] + H+ [periplasm] → AMP [cytosol] + Butanoyl-CoA [cytosol] + H+ [cytosol] + Diphosphate [cytosol]

42. Iron (III) transport via ABC system (GTP) (periplasm)
   GTP [cytosol] + H2O [cytosol] + Fe3+ [periplasm] → Fe3+ [cytosol] + GDP [cytosol] + H+ [cytosol] + Phosphate [cytosol]
   Genes: WP_036135392.1

43. Enterochelin transport (secretion)
   Enterochelin [cytosol] + H+ [periplasm] → H+ [cytosol] + Enterochelin [periplasm]
   Genes: WP_036133833.1 or WP_036136414.1

44. Fumarate transport via proton symport (2 H) (periplasm)
   Fumarate [periplasm] + 2 H+ [periplasm] → Fumarate [cytosol] + 2 H+ [cytosol]
   Genes: WP_036138728.1

45. Succinate:fumarate antiporter (periplasm)
   Succinate [cytosol] + Fumarate [periplasm] ⇌ Fumarate [cytosol] + Succinate [periplasm]

46. Succinate transport via proton symport (2 H) (periplasm)
   2 H+ [periplasm] + Succinate [periplasm] → 2 H+ [cytosol] + Succinate [cytosol]
   Genes: WP_036138728.1

47. D-galactose transport in via proton symport (periplasm)
   D-Galactose [periplasm] + H+ [periplasm] → D-Galactose [cytosol] + H+ [cytosol]

48. D-glucuronate transport via proton symport, reversible (periplasm)
   D-Glucuronate [periplasm] + H+ [periplasm] ⇌ D-Glucuronate [cytosol] + H+ [cytosol]

49. L-glutamate transport via proton symport, reversible (periplasm)
   L-Glutamate [periplasm] + H+ [periplasm] ⇌ L-Glutamate [cytosol] + H+ [cytosol]
   Genes: WP_036135622.1

50. 4-aminobutyrate/glutamate antiport (periplasm)
   4-Aminobutanoate [cytosol] + L-Glutamate [periplasm] ⇌ L-Glutamate [cytosol] + 4-Aminobutanoate [periplasm]

51. 4-aminobutyrate transport in via proton symport (periplasm)
   4-Aminobutanoate [periplasm] + H+ [periplasm] → 4-Aminobutanoate [cytosol] + H+ [cytosol]
   Genes: WP_036137991.1

52. Glycerol-3-phosphate : phosphate antiporter (periplasm)
   Phosphate [cytosol] + Glycerol 3-phosphate [periplasm] → Glycerol 3-phosphate [cytosol] + Phosphate [periplasm]

53. Glycerol transport via channel (periplasm)
   Glycerol [cytosol] ⇌ Glycerol [periplasm]
   Genes: none (spontaneous)

54. Glutathione export via ABC system (cytoplasm to periplasm)
   ATP [cytosol] + Reduced glutathione [cytosol] + H2O [cytosol] → ADP [cytosol] + H+ [cytosol] + Phosphate [cytosol] + Reduced glutathione [periplasm]

55. Guanine transport via diffusion (periplasm)
   Guanine [periplasm] ⇌ Guanine [cytosol]

56. H2O transport via diffusion (periplasm)
   H2O [periplasm] ⇌ H2O [cytosol]
   Genes: WP_036139796.1 (can also be spontaneous)

57. H2s transport (periplasm)
   Hydrogen sulfide [cytosol] → Hydrogen sulfide [periplasm]
   Genes: none (spontaneous)

58. Hydrogen transport diffusion (periplasm)
   H2 [periplasm] ⇌ H2 [cytosol]
   Genes: none (spontaneous)

59. Hexanoate transport via proton symport, reversible (periplasm)
   H+ [periplasm] + Hexanoate (n-C6:0) [periplasm] ⇌ H+ [cytosol] + Hexanoate (n-C6:0) [cytosol]

60. L-isoleucine reversible transport via proton symport (periplasm)
   H+ [periplasm] + L-Isoleucine [periplasm] ⇌ H+ [cytosol] + L-Isoleucine [cytosol]

61. Na+/myo-inositol symporter (periplasm)
   Myo-Inositol [periplasm] + Sodium [periplasm] → Myo-Inositol [cytosol] + Sodium [cytosol]
   Genes: WP_036134288.1

62. KDO(2)-lipid IV A transport via ABC system (periplasm)
   ATP [cytosol] + H2O [cytosol] + KDO(2)-lipid IV(A) [cytosol] → ADP [cytosol] + H+ [cytosol] + Phosphate [cytosol] + KDO(2)-lipid IV(A) [periplasm]
   Genes: WP_036134676.1 or WP_036136471.1

63. Lactose transport via proton aniport (periplasm)
   Lactose [cytosol] + H+ [periplasm] → H+ [cytosol] + Lactose [periplasm]
   Genes: WP_036134332.1

64. Malate transport via proton symport (2 H) (periplasm)
   2 H+ [periplasm] + L-Malate [periplasm] → 2 H+ [cytosol] + L-Malate [cytosol]
   Genes: WP_036138728.1

65. Methanol reversible transport via diffusion (periplasm)
   Methanol [periplasm] ⇌ Methanol [cytosol]
   Genes: none (spontaneous)

66. Nickel transport out via antiport (periplasm)
   Nickel [cytosol] + H+ [periplasm] + Potassium [periplasm] → H+ [cytosol] + Potassium [cytosol] + Nickel [periplasm]
   Genes: WP_036133545.1 and WP_036133548.1 and WP_052107771.1 and WP_052107809.1

67. Nitrate transport in via proton symport (periplasm)
   H+ [periplasm] + Nitrate [periplasm] → H+ [cytosol] + Nitrate [cytosol]
   Genes: WP_036138575.1

68. Oxalate:Formate antiporter (periplasm)
   Formate [cytosol] + Oxalate [periplasm] ⇌ Oxalate [cytosol] + Formate [periplasm]

69. Phosphatidate transport via ABC system (n-C12:0, periplasm)
   ATP [cytosol] + H2O [cytosol] + 1,2-didodecanoyl-sn-glycerol 3-phosphate [cytosol] → ADP [cytosol] + H+ [cytosol] + Phosphate [cytosol] + 1,2-didodecanoyl-sn-glycerol 3-phosphate [periplasm]
   Genes: WP_036134676.1 or WP_036136471.1

70. Phosphatidate transport via ABC system (n-C14:0, periplasm)
   ATP [cytosol] + H2O [cytosol] + 1,2-ditetradecanoyl-sn-glycerol 3-phosphate [cytosol] → ADP [cytosol] + H+ [cytosol] + Phosphate [cytosol] + 1,2-ditetradecanoyl-sn-glycerol 3-phosphate [periplasm]
   Genes: WP_036134676.1 or WP_036136471.1

71. Phosphatidate transport via ABC system (n-C14:1, periplasm)
   ATP [cytosol] + H2O [cytosol] + 1,2-ditetradec-7-enoyl-sn-glycerol 3-phosphate [cytosol] → ADP [cytosol] + H+ [cytosol] + Phosphate [cytosol] + 1,2-ditetradec-7-enoyl-sn-glycerol 3-phosphate [periplasm]
   Genes: WP_036134676.1 or WP_036136471.1

72. Phosphatidate transport via ABC system (n-C16:0, periplasm)
   ATP [cytosol] + H2O [cytosol] + 1,2-dihexadecanoyl-sn-glycerol 3-phosphate [cytosol] → ADP [cytosol] + H+ [cytosol] + Phosphate [cytosol] + 1,2-dihexadecanoyl-sn-glycerol 3-phosphate [periplasm]
   Genes: WP_036134676.1 or WP_036136471.1

73. Phosphatidate transport via ABC system (n-C16:1, periplasm)
   ATP [cytosol] + H2O [cytosol] + 1,2-dihexadec-9-enoyl-sn-glycerol 3-phosphate [cytosol] → ADP [cytosol] + H+ [cytosol] + Phosphate [cytosol] + 1,2-dihexadec-9-enoyl-sn-glycerol 3-phosphate [periplasm]
   Genes: WP_036134676.1 or WP_036136471.1

74. Phosphatidate transport via ABC system (n-C18:0, periplasm)
   ATP [cytosol] + H2O [cytosol] + 1,2-dioctadecanoyl-sn-glycerol 3-phosphate [cytosol] → ADP [cytosol] + H+ [cytosol] + Phosphate [cytosol] + 1,2-dioctadecanoyl-sn-glycerol 3-phosphate [periplasm]
   Genes: WP_036134676.1 or WP_036136471.1

75. Phosphatidate transport via ABC system (n-C18:1, periplasm)
   ATP [cytosol] + H2O [cytosol] + 1,2-dioctadec-11-enoyl-sn-glycerol 3-phosphate [cytosol] → ADP [cytosol] + H+ [cytosol] + Phosphate [cytosol] + 1,2-dioctadec-11-enoyl-sn-glycerol 3-phosphate [periplasm]
   Genes: WP_036134676.1 or WP_036136471.1

76. Phosphatidylethanolamine transport via ABC system (n-C12:0, periplasm)
   ATP [cytosol] + H2O [cytosol] + Phosphatidylethanolamine (didodecanoyl, n-C12:0) [cytosol] → ADP [cytosol] + H+ [cytosol] + Phosphate [cytosol] + Phosphatidylethanolamine (didodecanoyl, n-C12:0) [periplasm]
   Genes: WP_036134676.1 or WP_036136471.1 or WP_052108235.1

77. Phosphatidylethanolamine transport via ABC system (n-C14:0, periplasm)
   ATP [cytosol] + H2O [cytosol] + Phosphatidylethanolamine (ditetradecanoyl, n-C14:0) [cytosol] → ADP [cytosol] + H+ [cytosol] + Phosphate [cytosol] + Phosphatidylethanolamine (ditetradecanoyl, n-C14:0) [periplasm]
   Genes: WP_036134676.1 or WP_036136471.1

78. Phosphatidylethanolamine transport via ABC system (n-C14:1, periplasm)
   ATP [cytosol] + H2O [cytosol] + Phosphatidylethanolamine (ditetradec-7-enoyl, n-C14:1) [cytosol] → ADP [cytosol] + H+ [cytosol] + Phosphate [cytosol] + Phosphatidylethanolamine (ditetradec-7-enoyl, n-C14:1) [periplasm]
   Genes: WP_036134676.1 or WP_036136471.1

79. Phosphatidylethanolamine transport via ABC system (n-C16:0, periplasm)
   ATP [cytosol] + H2O [cytosol] + Phosphatidylethanolamine (dihexadecanoyl, n-C16:0) [cytosol] → ADP [cytosol] + H+ [cytosol] + Phosphate [cytosol] + Phosphatidylethanolamine (dihexadecanoyl, n-C16:0) [periplasm]
   Genes: WP_036134676.1 or WP_036136471.1 or WP_052108235.1

80. Phosphatidylethanolamine transport via ABC system (n-C16:1, periplasm)
   ATP [cytosol] + H2O [cytosol] + Phosphatidylethanolamine (dihexadec-9enoyl, n-C16:1) [cytosol] → ADP [cytosol] + H+ [cytosol] + Phosphate [cytosol] + Phosphatidylethanolamine (dihexadec-9enoyl, n-C16:1) [periplasm]
   Genes: WP_036134676.1 or WP_036136471.1 or WP_052108235.1

81. Phosphatidylethanolamine transport via ABC system (n-C18:0, periplasm)
   ATP [cytosol] + H2O [cytosol] + Phosphatidylethanolamine (dioctadecanoyl, n-C18:0) [cytosol] → ADP [cytosol] + H+ [cytosol] + Phosphate [cytosol] + Phosphatidylethanolamine (dioctadecanoyl, n-C18:0) [periplasm]
   Genes: WP_036134676.1 or WP_036136471.1 or WP_052108235.1

82. Phosphatidylethanolamine transport via ABC system (n-C18:1, periplasm)
   ATP [cytosol] + H2O [cytosol] + Phosphatidylethanolamine (dioctadec-11-enoyl, n-C18:1) [cytosol] → ADP [cytosol] + H+ [cytosol] + Phosphate [cytosol] + Phosphatidylethanolamine (dioctadec-11-enoyl, n-C18:1) [periplasm]
   Genes: WP_036134676.1 or WP_036136471.1 or WP_052108235.1

83. Phosphatidylglycerol transport via ABC system (n-C12:0, periplasm)
   ATP [cytosol] + H2O [cytosol] + Phosphatidylglycerol (didodecanoyl, n-C12:0) [cytosol] → ADP [cytosol] + H+ [cytosol] + Phosphate [cytosol] + Phosphatidylglycerol (didodecanoyl, n-C12:0) [periplasm]
   Genes: WP_036134676.1 or WP_036136471.1

84. Phosphatidylglycerol transport via ABC system (n-C14:0, periplasm)
   ATP [cytosol] + H2O [cytosol] + Phosphatidylglycerol (ditetradecanoyl, n-C14:0) [cytosol] → ADP [cytosol] + H+ [cytosol] + Phosphate [cytosol] + Phosphatidylglycerol (ditetradecanoyl, n-C14:0) [periplasm]
   Genes: WP_036134676.1 or WP_036136471.1

85. Phosphatidylglycerol transport via ABC system (n-C14:1, periplasm)
   ATP [cytosol] + H2O [cytosol] + Phosphatidylglycerol (ditetradec-7-enoyl, n-C14:1) [cytosol] → ADP [cytosol] + H+ [cytosol] + Phosphate [cytosol] + Phosphatidylglycerol (ditetradec-7-enoyl, n-C14:1) [periplasm]
   Genes: WP_036134676.1 or WP_036136471.1

86. Phosphatidylglycerol transport via ABC system (n-C16:0, periplasm)
   ATP [cytosol] + H2O [cytosol] + Phosphatidylglycerol (dihexadecanoyl, n-C16:0) [cytosol] → ADP [cytosol] + H+ [cytosol] + Phosphate [cytosol] + Phosphatidylglycerol (dihexadecanoyl, n-C16:0) [periplasm]
   Genes: WP_036134676.1 or WP_036136471.1

87. Phosphatidylglycerol transport via ABC system (n-C16:1, periplasm)
   ATP [cytosol] + H2O [cytosol] + Phosphatidylglycerol (dihexadec-9-enoyl, n-C16:1) [cytosol] → ADP [cytosol] + H+ [cytosol] + Phosphate [cytosol] + Phosphatidylglycerol (dihexadec-9-enoyl, n-C16:1) [periplasm]
   Genes: WP_036134676.1 or WP_036136471.1

88. Phosphatidylglycerol transport via ABC system (n-C18:0, periplasm)
   ATP [cytosol] + H2O [cytosol] + Phosphatidylglycerol (dioctadecanoyl, n-C18:0) [cytosol] → ADP [cytosol] + H+ [cytosol] + Phosphate [cytosol] + Phosphatidylglycerol (dioctadecanoyl, n-C18:0) [periplasm]
   Genes: WP_036134676.1 or WP_036136471.1

89. Phosphatidylglycerol transport via ABC system (n-C18:1, periplasm)
   ATP [cytosol] + H2O [cytosol] + Phosphatidylglycerol (dioctadec-11-enoyl, n-C18:1) [cytosol] → ADP [cytosol] + H+ [cytosol] + Phosphate [cytosol] + Phosphatidylglycerol (dioctadec-11-enoyl, n-C18:1) [periplasm]
   Genes: WP_036134676.1 or WP_036136471.1

90. Phosphatidylglycerophosphate transport via ABC system (n-C12:0, periplasm)
   ATP [cytosol] + H2O [cytosol] + Phosphatidylglycerophosphate (didodecanoyl, n-C12:0) [cytosol] → ADP [cytosol] + H+ [cytosol] + Phosphate [cytosol] + Phosphatidylglycerophosphate (didodecanoyl, n-C12:0) [periplasm]
   Genes: WP_036134676.1 or WP_036136471.1 or WP_052108235.1

91. Phosphatidylglycerophosphate transport via ABC system (n-C14:0, periplasm)
   ATP [cytosol] + H2O [cytosol] + Phosphatidylglycerophosphate (ditetradecanoyl, n-C14:0) [cytosol] → ADP [cytosol] + H+ [cytosol] + Phosphate [cytosol] + Phosphatidylglycerophosphate (ditetradecanoyl, n-C14:0) [periplasm]
   Genes: WP_036134676.1 or WP_036136471.1

92. Phosphatidylglycerophosphate transport via ABC system (n-C14:1, periplasm)
   ATP [cytosol] + H2O [cytosol] + Phosphatidylglycerophosphate (ditetradec-7-enoyl, n-C14:1) [cytosol] → ADP [cytosol] + H+ [cytosol] + Phosphate [cytosol] + Phosphatidylglycerophosphate (ditetradec-7-enoyl, n-C14:1) [periplasm]
   Genes: WP_036134676.1 or WP_036136471.1

93. Phosphatidylglycerophosphate transport via ABC system (n-C16:0, periplasm)
   ATP [cytosol] + H2O [cytosol] + Phosphatidylglycerophosphate (dihexadecanoyl, n-C16:0) [cytosol] → ADP [cytosol] + H+ [cytosol] + Phosphate [cytosol] + Phosphatidylglycerophosphate (dihexadecanoyl, n-C16:0) [periplasm]
   Genes: WP_036134676.1 or WP_036136471.1 or WP_052108235.1

94. Phosphatidylglycerophosphate transport via ABC system (n-C16:1, periplasm)
   ATP [cytosol] + H2O [cytosol] + Phosphatidylglycerophosphate (dihexadec-9-enoyl, n-C16:1) [cytosol] → ADP [cytosol] + H+ [cytosol] + Phosphate [cytosol] + Phosphatidylglycerophosphate (dihexadec-9-enoyl, n-C16:1) [periplasm]
   Genes: WP_036134676.1 or WP_036136471.1 or WP_052108235.1

95. Phosphatidylglycerophosphate transport via ABC system (n-C18:0, periplasm)
   ATP [cytosol] + H2O [cytosol] + Phosphatidylglycerophosphate (dioctadecanoyl, n-C18:0) [cytosol] → ADP [cytosol] + H+ [cytosol] + Phosphate [cytosol] + Phosphatidylglycerophosphate (dioctadecanoyl, n-C18:0) [periplasm]
   Genes: WP_036134676.1 or WP_036136471.1 or WP_052108235.1

96. Phosphatidylglycerophosphate transport via ABC system (n-C18:1, periplasm)
   ATP [cytosol] + H2O [cytosol] + Phosphatidylglycerophosphate (dioctadec-11-enoyl, n-C18:1) [cytosol] → ADP [cytosol] + H+ [cytosol] + Phosphate [cytosol] + Phosphatidylglycerophosphate (dioctadec-11-enoyl, n-C18:1) [periplasm]
   Genes: WP_036134676.1 or WP_036136471.1 or WP_052108235.1

97. Inorganic diphosphatase (one proton translocation) (periplasm), EC 3.6.1.1
   H2O [cytosol] + Diphosphate [cytosol] → 2 Phosphate [cytosol] + H+ [periplasm]
   Genes: WP_036136648.1

98. Na+/Propionate symporter (periplasm)
   Sodium [periplasm] + Propionate (n-C3:0) [periplasm] → Sodium [cytosol] + Propionate (n-C3:0) [cytosol]
   Genes: WP_036135237.1

99. 3-phenylpropionate transport via proton symport, reversible (periplasm)
   H+ [periplasm] + Phenylpropanoate [periplasm] ⇌ H+ [cytosol] + Phenylpropanoate [cytosol]
   Genes: WP_084087292.1

100. Na+/Proline-L symporter (periplasm)
   Sodium [periplasm] + L-Proline [periplasm] → Sodium [cytosol] + L-Proline [cytosol]
   Genes: WP_036135237.1

101. Shikimate transport in via proton symport (periplasm)
   H+ [periplasm] + Shikimate [periplasm] → H+ [cytosol] + Shikimate [cytosol]
   Genes: WP_036134527.1 or WP_036137666.1

102. D Tartrate facilitated transport periplasm
   D-tartrate [periplasm] ⇌ D-tartrate [cytosol]

103. UHBZ1t LPAREN pp RPAREN
   H+ [periplasm] + 4-Hydroxybenzoate [periplasm] ⇌ 4-Hydroxybenzoate [cytosol] + H+ [cytosol]

104. L-valine reversible transport via proton symport (periplasm)
   H+ [periplasm] + L-Valine [periplasm] ⇌ H+ [cytosol] + L-Valine [cytosol]

105. Zinc transport out via antiport (periplasm)
   Zinc [cytosol] + H+ [periplasm] + Potassium [periplasm] → H+ [cytosol] + Potassium [cytosol] + Zinc [periplasm]
   Genes: WP_036133545.1 and WP_036133548.1 and WP_052107771.1 and WP_052107809.1

106. L-arabinose transport via proton symport (periplasm)
   L-Arabinose [periplasm] + H+ [periplasm] ⇌ L-Arabinose [cytosol] + H+ [cytosol]

107. L-arabinose transport via proton antiport (periplasm)
   L-Arabinose [cytosol] + H+ [periplasm] → H+ [cytosol] + L-Arabinose [periplasm]
   Genes: WP_036134332.1

108. D-arabinose transport via proton symport (periplasm)
   H+ [periplasm] + D Arabinose [periplasm] → H+ [cytosol] + D Arabinose [cytosol]
   Genes: WP_036135962.1

109. D-arabinose transport via proton antiport (periplasm)
   H+ [periplasm] + D Arabinose [cytosol] → H+ [cytosol] + D Arabinose [periplasm]
   Genes: WP_036134332.1 or WP_084087092.1

110. Iron (II) transport via ABC system (GTP) (periplasm)
   GTP [cytosol] + H2O [cytosol] + Fe2+ [periplasm] → Fe2+ [cytosol] + GDP [cytosol] + H+ [cytosol] + Phosphate [cytosol]
   Genes: WP_036135392.1

111. Iron(II) transport out via antiport (periplasm)
   Fe2+ [cytosol] + H+ [periplasm] + Potassium [periplasm] → H+ [cytosol] + Potassium [cytosol] + Fe2+ [periplasm]
   Genes: WP_036133545.1 and WP_036133548.1 and WP_052107771.1 and WP_052107809.1

112. Indole transport via proton symport, irreversible (periplasm)
   H+ [cytosol] + Indole [cytosol] → H+ [periplasm] + Indole [periplasm]
   Genes: WP_036137417.1 or (WP_036137415.1 and WP_036137417.1) or (WP_036134394.1 and WP_036136620.1 and WP_036137417.1) or (WP_036136620.1 and WP_036137415.1 and WP_036137417.1)

113. Indole transport via proton symport, reversible (periplasm)
   H+ [periplasm] + Indole [periplasm] ⇌ H+ [cytosol] + Indole [cytosol]

114. Melibiose transport in via symport (periplasm)
   H+ [periplasm] + Melibiose [periplasm] → H+ [cytosol] + Melibiose [cytosol]

115. Melibiose transport in via antiport (periplasm)
   Melibiose [cytosol] + H+ [periplasm] → H+ [cytosol] + Melibiose [periplasm]
   Genes: WP_036134332.1

Subsystem: Transport, Inner Membrane